stearate biosynthesis IV in Minicystis rosea
Subsystem of Minicystis-rosea (paromita98/RECONSTRUCTION-OF-GENOME-SCALE-METABOLIC-MODEL), a genome-scale metabolic model of Minicystis rosea. It holds 81 reactions and 19 genes.

- ATP + CoA + Butyrate -> H+ + AMP + PPi + Butyryl-CoA in the cytosol. Butanoate:CoA ligase (AMP-forming) (EC 6.2.1.3), encoded by NZ_CP016211_1_3178765_3177107 or NZ_CP016211_1_8035428_8036978. KEGG R01176; MetaNetX MNXR106852.
- ATP + CoA + Palmitate -> H+ + AMP + PPi + Palmitoyl-CoA in the cytosol. Palmitate:CoA ligase (AMP-forming) (EC 6.2.1.3), encoded by NZ_CP016211_1_3178765_3177107 or NZ_CP016211_1_8035428_8036978. KEGG R01280; MetaNetX MNXR99153.
- ATP + CoA + fa1 -> AMP + PPi + fa1coa in the cytosol. FACOAL140(ISO) (EC 6.2.1.3), encoded by NZ_CP016211_1_3178765_3177107 or NZ_CP016211_1_8035428_8036978.
- ATP + CoA + fa4 -> AMP + PPi + fa4coa in the cytosol. FACOAL150(anteiso) (EC 6.2.1.3), encoded by NZ_CP016211_1_3178765_3177107 or NZ_CP016211_1_8035428_8036978.
- ATP + CoA + fa3 -> AMP + PPi + fa3coa in the cytosol. FACOAL150(ISO) (EC 6.2.1.3), encoded by NZ_CP016211_1_3178765_3177107 or NZ_CP016211_1_8035428_8036978.
- ATP + CoA + fa6 -> AMP + PPi + fa6coa in the cytosol. FACOAL160(ISO) (EC 6.2.1.3), encoded by NZ_CP016211_1_3178765_3177107 or NZ_CP016211_1_8035428_8036978.
- ATP + CoA + fa12 -> AMP + PPi + fa12coa in the cytosol. FACOAL170(anteiso) (EC 6.2.1.3), encoded by NZ_CP016211_1_3178765_3177107 or NZ_CP016211_1_8035428_8036978.
- ATP + CoA + fa11 -> AMP + PPi + fa11coa in the cytosol. FACOAL170(ISO) (EC 6.2.1.3), encoded by NZ_CP016211_1_3178765_3177107 or NZ_CP016211_1_8035428_8036978.
- (R)-3-Hydroxybutanoyl-[acyl-carrier protein] -> H2O + But-2-enoyl-[acyl-carrier protein] in the cytosol. (3R)-3-Hydroxybutanoyl-[acyl-carrier-protein] hydro-lyase (EC 4.2.1.59, 4.2.1.58, 4.2.1.60, 4.2.1.61), no gene assigned. KEGG R04428; MetaNetX MNXR94886.
- (R)-3-Hydroxyacyl-[acyl-carrier protein] <-> H2O + But-2-enoyl-[acyl-carrier protein] in the cytosol. 3-hydroxyacyl-[acyl-carrier-protein] dehydratase (n-C4:0) (EC 4.2.1.59, 4.2.1.58, 4.2.1.60, 4.2.1.61), no gene assigned.
- D-3-Hydroxyhexanoyl-[acp] <-> H2O + (2E)-Hexenoyl-[acp] in the cytosol. (3R)-3-Hydroxybutanoyl-[acyl-carrier-protein] hydro-lyase (EC 2.3.1.86), encoded by NZ_CP016211_1_13304001_13305551 or NZ_CP016211_1_13551650_13550145 or NZ_CP016211_1_3178756_3177104 or NZ_CP016211_1_5282130_5280631 or NZ_CP016211_1_8035431_8036960 or NZ_CP016211_1_8438867_8440465 or NZ_CP016211_1_9373393_9375018. KEGG R04954; MetaNetX MNXR94887.
- R-3-hydroxypalmitoyl-acyl-carrierprotein- <-> H2O + (2E)-Hexadecenoyl-[acp] in the cytosol. (3R)-3-Hydroxypalmitoyl-[acyl-carrier-protein] hydro-lyase (EC 2.3.1.86), encoded by NZ_CP016211_1_13304001_13305551 or NZ_CP016211_1_13551650_13550145 or NZ_CP016211_1_3178756_3177104 or NZ_CP016211_1_5282130_5280631 or NZ_CP016211_1_8035431_8036960 or NZ_CP016211_1_8438867_8440465 or NZ_CP016211_1_9373393_9375018. KEGG R04544; MetaNetX MNXR94881.
- (R)-3-Hydroxyoctanoyl-[acyl-carrier protein] -> H2O + (2E)-Octenoyl-[acp] in the cytosol. (3R)-3-Hydroxybutanoyl-[acyl-carrier-protein] hydro-lyase (EC 2.3.1.86), encoded by NZ_CP016211_1_13304001_13305551 or NZ_CP016211_1_13551650_13550145 or NZ_CP016211_1_3178756_3177104 or NZ_CP016211_1_5282130_5280631 or NZ_CP016211_1_8035431_8036960 or NZ_CP016211_1_8438867_8440465 or NZ_CP016211_1_9373393_9375018. KEGG R04537; MetaNetX MNXR94888.
- HMA <-> H2O + (2E)-Tetradecenoyl-[acp] in the cytosol. (3R)-3-Hydroxypalmitoyl-[acyl-carrier-protein] hydro-lyase (EC 2.3.1.86), encoded by NZ_CP016211_1_13304001_13305551 or NZ_CP016211_1_13551650_13550145 or NZ_CP016211_1_3178756_3177104 or NZ_CP016211_1_5282130_5280631 or NZ_CP016211_1_8035431_8036960 or NZ_CP016211_1_8438867_8440465 or NZ_CP016211_1_9373393_9375018. KEGG R04568; MetaNetX MNXR94879.
- NADP + R-3-hydroxypalmitoyl-acyl-carrierprotein- <-> H+ + NADPH + 3-oxohexadecanoyl-acp in the cytosol. (3R)-3-Hydroxypalmitoyl-[acyl-carrier-protein]:NADP+ oxidoreductase (EC 2.3.1.86), encoded by NZ_CP016211_1_13304001_13305551 or NZ_CP016211_1_13551650_13550145 or NZ_CP016211_1_3178756_3177104 or NZ_CP016211_1_3427563_3426823 or NZ_CP016211_1_5282130_5280631 or NZ_CP016211_1_8035431_8036960 or NZ_CP016211_1_8438867_8440465 or NZ_CP016211_1_9373393_9375018. KEGG R04543; MetaNetX MNXR94946.
- NADP + D-3-Hydroxyhexanoyl-[acp] <-> H+ + NADPH + 3-Oxohexanoyl-[acp] in the cytosol. (3R)-3-Hydroxyhexanoyl-[acyl-carrier-protein]:NADP+ oxidoreductase (EC 2.3.1.86), encoded by NZ_CP016211_1_13304001_13305551 or NZ_CP016211_1_13551650_13550145 or NZ_CP016211_1_3178756_3177104 or NZ_CP016211_1_3427563_3426823 or NZ_CP016211_1_5282130_5280631 or NZ_CP016211_1_8035431_8036960 or NZ_CP016211_1_8438867_8440465 or NZ_CP016211_1_9373393_9375018. KEGG R04953; MetaNetX MNXR94952.
- NADP + (R)-3-Hydroxybutanoyl-[acyl-carrier protein] <-> H+ + NADPH + Acetoacetyl-ACP in the cytosol. (3R)-3-Hydroxybutanoyl-[acyl-carrier protein]:NADP+ oxidoreductase (EC 2.3.1.86), encoded by NZ_CP016211_1_13304001_13305551 or NZ_CP016211_1_13551650_13550145 or NZ_CP016211_1_3178756_3177104 or NZ_CP016211_1_3427563_3426823 or NZ_CP016211_1_5282130_5280631 or NZ_CP016211_1_8035431_8036960 or NZ_CP016211_1_8438867_8440465 or NZ_CP016211_1_9373393_9375018. KEGG R04533; MetaNetX MNXR94951.
- NADP + D-3-Hydroxydodecanoyl-[acp] <-> H+ + NADPH + 3-oxododecanoyl-acp in the cytosol. (3R)-3-Hydroxydodecanoyl-[acyl-carrier-protein]:NADP+ oxidoreductase (EC 2.3.1.86), encoded by NZ_CP016211_1_13304001_13305551 or NZ_CP016211_1_13551650_13550145 or NZ_CP016211_1_3178756_3177104 or NZ_CP016211_1_3427563_3426823 or NZ_CP016211_1_5282130_5280631 or NZ_CP016211_1_8035431_8036960 or NZ_CP016211_1_8438867_8440465 or NZ_CP016211_1_9373393_9375018. KEGG R04964; MetaNetX MNXR94942.
- NADP + (R)-3-Hydroxyoctanoyl-[acyl-carrier protein] <-> H+ + NADPH + 3-oxooctanoyl-acp in the cytosol. (3R)-3-Hydroxyoctanoyl-[acyl-carrier-protein]:NADP+ oxidoreductase (EC 2.3.1.86), encoded by NZ_CP016211_1_13304001_13305551 or NZ_CP016211_1_13551650_13550145 or NZ_CP016211_1_3178756_3177104 or NZ_CP016211_1_3427563_3426823 or NZ_CP016211_1_5282130_5280631 or NZ_CP016211_1_8035431_8036960 or NZ_CP016211_1_8438867_8440465 or NZ_CP016211_1_9373393_9375018. KEGG R04536; MetaNetX MNXR94953.
- NADP + HMA <-> H+ + NADPH + 3-oxotetradecanoyl-acp in the cytosol. (3R)-3-Hydroxytetradecanoyl-[acyl-carrier-protein]:NADP+ oxidoreductase (EC 2.3.1.86), encoded by NZ_CP016211_1_13304001_13305551 or NZ_CP016211_1_13551650_13550145 or NZ_CP016211_1_3178756_3177104 or NZ_CP016211_1_3427563_3426823 or NZ_CP016211_1_5282130_5280631 or NZ_CP016211_1_8035431_8036960 or NZ_CP016211_1_8438867_8440465 or NZ_CP016211_1_9373393_9375018. KEGG R04566; MetaNetX MNXR94944.
- H+ + Octanoyl-ACP + Malonyl-acyl-carrierprotein- -> CO2 + 3-oxodecanoyl-acp + ACP in the cytosol. Octanoyl-[acyl-carrier protein]:malonyl-[acyl-carrier-protein] C-acyltransferase (decarboxylating) (EC 2.3.1.86), encoded by NZ_CP016211_1_13304001_13305551 or NZ_CP016211_1_13551650_13550145 or NZ_CP016211_1_13983376_13982402 or NZ_CP016211_1_3178756_3177104 or NZ_CP016211_1_3443720_3442746 or NZ_CP016211_1_5282130_5280631 or NZ_CP016211_1_5654920_5653655 or NZ_CP016211_1_5961538_5960567 or NZ_CP016211_1_8035431_8036960 or NZ_CP016211_1_8438867_8440465 or NZ_CP016211_1_9373393_9375018. KEGG R04960; MetaNetX MNXR109251.
- H+ + NADPH + 3-oxodecanoyl-acp -> NADP + (R)-3-Hydroxydecanoyl-[acyl-carrier protein] in the cytosol. (3R)-3-Hydroxydecanoyl-[acyl-carrier-protein]:NADP+ oxidoreductase (EC 2.3.1.86), encoded by NZ_CP016211_1_13304001_13305551 or NZ_CP016211_1_13551650_13550145 or NZ_CP016211_1_3178756_3177104 or NZ_CP016211_1_3427563_3426823 or NZ_CP016211_1_5282130_5280631 or NZ_CP016211_1_8035431_8036960 or NZ_CP016211_1_8438867_8440465 or NZ_CP016211_1_9373393_9375018. KEGG R04534; MetaNetX MNXR94941.
- (R)-3-Hydroxydecanoyl-[acyl-carrier protein] <-> H2O + (2E)-Decenoyl-[acp] in the cytosol. (3R)-3-Hydroxybutanoyl-[acyl-carrier-protein] hydro-lyase (EC 2.3.1.86), encoded by NZ_CP016211_1_13304001_13305551 or NZ_CP016211_1_13551650_13550145 or NZ_CP016211_1_3178756_3177104 or NZ_CP016211_1_5282130_5280631 or NZ_CP016211_1_8035431_8036960 or NZ_CP016211_1_8438867_8440465 or NZ_CP016211_1_9373393_9375018. KEGG R04535; MetaNetX MNXR94876.
- H+ + Myristoyl-ACP + Malonyl-acyl-carrierprotein- -> CO2 + 3-oxohexadecanoyl-acp + ACP in the cytosol. Tetradecanoyl-[acyl-carrier protein]:malonyl-[acyl-carrier-protein] C-acyltransferase (decarboxylating) (EC 2.3.1.86), encoded by NZ_CP016211_1_13304001_13305551 or NZ_CP016211_1_13551650_13550145 or NZ_CP016211_1_13983376_13982402 or NZ_CP016211_1_3178756_3177104 or NZ_CP016211_1_3443720_3442746 or NZ_CP016211_1_5282130_5280631 or NZ_CP016211_1_5654920_5653655 or NZ_CP016211_1_5961538_5960567 or NZ_CP016211_1_8035431_8036960 or NZ_CP016211_1_8438867_8440465 or NZ_CP016211_1_9373393_9375018. KEGG R04968; MetaNetX MNXR109257.
- H+ + Dodecanoyl-ACP + Malonyl-acyl-carrierprotein- -> CO2 + 3-oxotetradecanoyl-acp + ACP in the cytosol. dodecanoyl-[acyl-carrier-protein]:malonyl-[acyl-carrier-protein] C-acyltransferase (decarboxylating) (EC 2.3.1.86), encoded by NZ_CP016211_1_13304001_13305551 or NZ_CP016211_1_13551650_13550145 or NZ_CP016211_1_13983376_13982402 or NZ_CP016211_1_3178756_3177104 or NZ_CP016211_1_3443720_3442746 or NZ_CP016211_1_5282130_5280631 or NZ_CP016211_1_5654920_5653655 or NZ_CP016211_1_5961538_5960567 or NZ_CP016211_1_8035431_8036960 or NZ_CP016211_1_8438867_8440465 or NZ_CP016211_1_9373393_9375018. KEGG R04726; MetaNetX MNXR109082.
- H+ + Butyryl-ACP + Malonyl-acyl-carrierprotein- -> CO2 + 3-Oxohexanoyl-[acp] + ACP in the cytosol. butyryl-[acyl-carrier protein]:malonyl-[acyl-carrier-protein] C-acyltransferase (decarboxylating) (EC 2.3.1.86), encoded by NZ_CP016211_1_13304001_13305551 or NZ_CP016211_1_13551650_13550145 or NZ_CP016211_1_13983376_13982402 or NZ_CP016211_1_3178756_3177104 or NZ_CP016211_1_3443720_3442746 or NZ_CP016211_1_5282130_5280631 or NZ_CP016211_1_5654920_5653655 or NZ_CP016211_1_5961538_5960567 or NZ_CP016211_1_8035431_8036960 or NZ_CP016211_1_8438867_8440465 or NZ_CP016211_1_9373393_9375018. KEGG R04952; MetaNetX MNXR109245.
- H+ + Malonyl-acyl-carrierprotein- + Acetyl-ACP -> CO2 + Acetoacetyl-ACP + ACP in the cytosol. Acyl-[acyl-carrier-protein]:malonyl-[acyl-carrier-protein] C-acyltransferase (decarboxylating) (EC 2.3.1.86), encoded by NZ_CP016211_1_13304001_13305551 or NZ_CP016211_1_13551650_13550145 or NZ_CP016211_1_13983376_13982402 or NZ_CP016211_1_3178756_3177104 or NZ_CP016211_1_3443720_3442746 or NZ_CP016211_1_5282130_5280631 or NZ_CP016211_1_5654920_5653655 or NZ_CP016211_1_5961538_5960567 or NZ_CP016211_1_8035431_8036960 or NZ_CP016211_1_8438867_8440465 or NZ_CP016211_1_9373393_9375018. KEGG R04355; MetaNetX MNXR100912.
- H+ + Decanoyl-ACP + Malonyl-acyl-carrierprotein- -> CO2 + 3-oxododecanoyl-acp + ACP in the cytosol. Decanoyl-[acyl-carrier protein]:malonyl-[acyl-carrier-protein] C-acyltransferase (decarboxylating) (EC 2.3.1.86), encoded by NZ_CP016211_1_13304001_13305551 or NZ_CP016211_1_13551650_13550145 or NZ_CP016211_1_13983376_13982402 or NZ_CP016211_1_3178756_3177104 or NZ_CP016211_1_3443720_3442746 or NZ_CP016211_1_5282130_5280631 or NZ_CP016211_1_5654920_5653655 or NZ_CP016211_1_5961538_5960567 or NZ_CP016211_1_8035431_8036960 or NZ_CP016211_1_8438867_8440465 or NZ_CP016211_1_9373393_9375018. KEGG R04963; MetaNetX MNXR109254.
- H+ + Hexanoyl-ACP + Malonyl-acyl-carrierprotein- -> CO2 + 3-oxooctanoyl-acp + ACP in the cytosol. hexanoyl-[acyl-carrier protein]:malonyl-[acyl-carrier-protein] C-acyltransferase (decarboxylating) (EC 2.3.1.86), encoded by NZ_CP016211_1_13304001_13305551 or NZ_CP016211_1_13551650_13550145 or NZ_CP016211_1_13983376_13982402 or NZ_CP016211_1_3178756_3177104 or NZ_CP016211_1_3443720_3442746 or NZ_CP016211_1_5282130_5280631 or NZ_CP016211_1_5654920_5653655 or NZ_CP016211_1_5961538_5960567 or NZ_CP016211_1_8035431_8036960 or NZ_CP016211_1_8438867_8440465 or NZ_CP016211_1_9373393_9375018. KEGG R04957; MetaNetX MNXR109248.
- H2O + Dodecanoyl-ACP -> H+ + ACP + ddca in the cytosol. Dodecanoyl-[acyl-carrier-protein] hydrolase (EC 3.1.2.21), encoded by NZ_CP016211_1_2309254_2307209 or NZ_CP016211_1_4736361_4734124 or NZ_CP016211_1_5119726_5121930 or NZ_CP016211_1_5125871_5124018 or NZ_CP016211_1_5372550_5370310. KEGG R04014; MetaNetX MNXR108591.
- ATP + CoA + ddca -> H+ + AMP + PPi + Lauroyl-CoA in the cytosol. acyl-coenzyme A ligase (EC 6.2.1.3), encoded by NZ_CP016211_1_3178765_3177107 or NZ_CP016211_1_8035428_8036978. MetaNetX MNXR120051.
- R-3-hydroxypalmitoyl-acyl-carrierprotein- <-> H2O + 2-Hexadecenoyl-[acyl-carrier protein] in the cytosol. (3R)-3-Hydroxypalmitoyl-[acyl-carrier protein] hydro-lyase (EC 4.2.1.59, 4.2.1.58, 4.2.1.60, 4.2.1.61), no gene assigned.
- H+ + Malonyl-acyl-carrierprotein- + cis-dec-3-enoyl-[acyl-carrier protein] -> CO2 + ACP + 3-oxo-cis-dodec-5-enoyl-[acyl-carrier protein] in the cytosol. 3-oxoacyl-[acyl-carrier-protein] synthase (n-C12:1) (EC 2.3.1.179, 2.3.1.41), encoded by NZ_CP016211_1_5654920_5653655.
- H+ + NADPH + 3-oxo-cis-dodec-5-enoyl-[acyl-carrier protein] <-> NADP + (R)-3-hydroxy-cis-dodec-5-enoyl-[acyl-carrier protein] in the cytosol. 3-oxoacyl-[acyl-carrier-protein] reductase (n-C12:1) (EC 1.1.1.100), encoded by NZ_CP016211_1_3427563_3426823.
- (R)-3-hydroxy-cis-dodec-5-enoyl-[acyl-carrier protein] -> H2O + trans-3-cis-5-dodecenoyl-[acyl-carrier protein] in the cytosol. 3-hydroxyacyl-[acyl-carrier-protein] dehydratase (n-C12:1) (EC 4.2.1.59, 4.2.1.58, 4.2.1.60, 4.2.1.61), no gene assigned.
- H+ + Malonyl-acyl-carrierprotein- + cis-dodec-5-enoyl-[acyl-carrier protein] -> CO2 + ACP + 3-oxo-cis-myristol-7-eoyl-[acyl-carrier protein] in the cytosol. 3-oxoacyl-[acyl-carrier-protein] synthase (n-C14:1) (EC 2.3.1.179, 2.3.1.41), encoded by NZ_CP016211_1_5654920_5653655.
- H+ + NADPH + 3-oxo-cis-myristol-7-eoyl-[acyl-carrier protein] <-> NADP + (R)-3-hydroxy-cis-myristol-7-eoyl-[acyl-carrier protein] in the cytosol. 3-oxoacyl-[acyl-carrier-protein] reductase (n-C14:1) (EC 1.1.1.100), encoded by NZ_CP016211_1_3427563_3426823.
- (R)-3-hydroxy-cis-myristol-7-eoyl-[acyl-carrier protein] -> H2O + trans-3-cis-7-myristoleoyl-[acyl-carrier protein] in the cytosol. 3-hydroxyacyl-[acyl-carrier-protein] dehydratase (n-C14:1) (EC 4.2.1.59, 4.2.1.58, 4.2.1.60, 4.2.1.61), no gene assigned.
- H+ + Malonyl-acyl-carrierprotein- + Tetradecenoyl-ACP -> CO2 + ACP + 3-oxo-cis-palm-9-eoyl-[acyl-carrier protein] in the cytosol. 3-oxoacyl-[acyl-carrier-protein] synthase (n-C16:1) (EC 2.3.1.179, 2.3.1.41), encoded by NZ_CP016211_1_5654920_5653655.
- H+ + NADPH + 3-oxo-cis-palm-9-eoyl-[acyl-carrier protein] <-> NADP + (R)-3-hydroxy-cis-palm-9-eoyl-[acyl-carrier protein] in the cytosol. 3-oxoacyl-[acyl-carrier-protein] reductase (n-C16:1) (EC 1.1.1.100), encoded by NZ_CP016211_1_3427563_3426823.
- (R)-3-hydroxy-cis-palm-9-eoyl-[acyl-carrier protein] -> H2O + trans-3-cis-9-palmitoleoyl-[acyl-carrier protein] in the cytosol. 3-hydroxyacyl-[acyl-carrier-protein] dehydratase (n-C16:1) (EC 4.2.1.59, 4.2.1.58, 4.2.1.60, 4.2.1.61), no gene assigned.
- H+ + Malonyl-acyl-carrierprotein- + Palmitoyl-ACP -> CO2 + ACP + 3-Oxooctadecanoyl-[acyl-carrier protein] in the cytosol. 3-oxoacyl-[acyl-carrier-protein] synthase (n-C18:0) (EC 2.3.1.179, 2.3.1.41), encoded by NZ_CP016211_1_5654920_5653655.
- H+ + NADPH + 3-Oxooctadecanoyl-[acyl-carrier protein] <-> NADP + R-3-Hydroxyoctadecanoyl-acyl-carrierprotein- in the cytosol. 3-oxoacyl-[acyl-carrier-protein] reductase (n-C18:0) (EC 1.1.1.100), encoded by NZ_CP016211_1_3427563_3426823.
- R-3-Hydroxyoctadecanoyl-acyl-carrierprotein- -> H2O + trans-octadec-2-enoyl-[acyl-carrier protein] in the cytosol. 3-hydroxyacyl-[acyl-carrier-protein] dehydratase (n-C18:0) (EC 4.2.1.59, 4.2.1.58, 4.2.1.60, 4.2.1.61), no gene assigned. KEGG R07764; MetaNetX MNXR94883.
- H+ + Malonyl-acyl-carrierprotein- + Hexadecenoyl-ACP -> CO2 + ACP + 3-oxo-cis-vacc-11-enoyl-[acyl-carrier protein] in the cytosol. 3-oxoacyl-[acyl-carrier-protein] synthase (n-C18:1) (EC 2.3.1.179, 2.3.1.41), encoded by NZ_CP016211_1_5654920_5653655.
- H+ + NADPH + 3-oxo-cis-vacc-11-enoyl-[acyl-carrier protein] <-> NADP + (R)-3-hydroxy-cis-vacc-11-enoyl-[acyl-carrier protein] in the cytosol. 3-oxoacyl-[acyl-carrier-protein] reductase (n-C18:1) (EC 1.1.1.100), encoded by NZ_CP016211_1_3427563_3426823.
- (R)-3-hydroxy-cis-vacc-11-enoyl-[acyl-carrier protein] -> H2O + trans-3-cis-11-vacceoyl-[acyl-carrier protein] in the cytosol. 3-hydroxyacyl-[acyl-carrier-protein] dehydratase (n-C18:1) (EC 4.2.1.59, 4.2.1.58, 4.2.1.60, 4.2.1.61), no gene assigned.
- H2O + Decanoyl-ACP -> H+ + ACP + Decanoate in the cytosol. fatty-acyl-ACP hydrolase (EC 3.1.2.14), no gene assigned. KEGG R08158; MetaNetX MNXR111735.
- ATP + CoA + Decanoate -> H+ + AMP + PPi + Decanoyl-CoA in the cytosol. fatty-acid--CoA ligase (decanoate), peroxisomal (EC 6.2.1.3), encoded by NZ_CP016211_1_3178765_3177107 or NZ_CP016211_1_8035428_8036978. MetaNetX MNXR118203.
- H2O + Myristoyl-ACP -> H+ + ACP + Myristic acid in the cytosol. fatty-acyl-ACP hydrolase (EC 3.1.2.14), no gene assigned. KEGG R08159; MetaNetX MNXR111736.
- ATP + CoA + Myristic acid -> H+ + AMP + PPi + Myristoyl-CoA in the cytosol. acyl-coenzyme A ligase (EC 6.2.1.3), encoded by NZ_CP016211_1_3178765_3177107 or NZ_CP016211_1_8035428_8036978.
- H2O + Octanoyl-ACP -> H+ + ACP + octanoate in the cytosol. fatty-acyl-ACP hydrolase (EC 3.1.2.14), no gene assigned. KEGG R08157; MetaNetX MNXR111734.
- ATP + CoA + octanoate -> H+ + AMP + PPi + Octanoyl-CoA in the cytosol. octanoyl-CoA ligase (EC 6.2.1.3), encoded by NZ_CP016211_1_3178765_3177107 or NZ_CP016211_1_8035428_8036978. MetaNetX MNXR99205.
- ATP [cytosol] + CoA [cytosol] + H+ [extracellular space] + Decanoate [extracellular space] -> 2 H+ [cytosol] + AMP [cytosol] + PPi [cytosol] + Decanoyl-CoA [cytosol]. fatty-acid-CoA ligase (decanoate transport via vectoral Co-A coupling) (EC 6.2.1.3), encoded by NZ_CP016211_1_3178765_3177107 or NZ_CP016211_1_8035428_8036978.
- ATP [cytosol] + CoA [cytosol] + H+ [extracellular space] + ddca [extracellular space] -> 2 H+ [cytosol] + AMP [cytosol] + PPi [cytosol] + Lauroyl-CoA [cytosol]. fatty-acid-CoA ligase (dodecanoate transport via vectoral Co-A coupling) (EC 6.2.1.3), encoded by NZ_CP016211_1_3178765_3177107 or NZ_CP016211_1_8035428_8036978.
- ATP [cytosol] + CoA [cytosol] + H+ [extracellular space] + Myristic acid [extracellular space] -> 2 H+ [cytosol] + AMP [cytosol] + PPi [cytosol] + Myristoyl-CoA [cytosol]. fatty-acid-CoA ligase (tetradecanoate transport via vectoral Co-A coupling) (EC 6.2.1.3), encoded by NZ_CP016211_1_3178765_3177107 or NZ_CP016211_1_8035428_8036978.
- ATP [cytosol] + CoA [cytosol] + H+ [extracellular space] + tetradecenoate [extracellular space] -> H+ [cytosol] + AMP [cytosol] + PPi [cytosol] + Tetradecenoyl-CoA [cytosol]. fatty-acid-CoA ligase (tetradecenoate transport via vectoral Co-A coupling) (EC 6.2.1.3), encoded by NZ_CP016211_1_3178765_3177107 or NZ_CP016211_1_8035428_8036978.
- ATP [cytosol] + CoA [cytosol] + H+ [extracellular space] + Palmitate [extracellular space] -> 2 H+ [cytosol] + AMP [cytosol] + PPi [cytosol] + Palmitoyl-CoA [cytosol]. fatty-acid-CoA ligase (hexadecanoate transport via vectoral Co-A coupling) (EC 6.2.1.3), encoded by NZ_CP016211_1_3178765_3177107 or NZ_CP016211_1_8035428_8036978.
- ATP [cytosol] + CoA [cytosol] + H+ [extracellular space] + hexadecenoate [extracellular space] -> H+ [cytosol] + AMP [cytosol] + PPi [cytosol] + Hexadecenoyl-CoA [cytosol]. fatty-acid-CoA ligase (hexadecenoate transport via vectoral Co-A coupling) (EC 6.2.1.3), encoded by NZ_CP016211_1_3178765_3177107 or NZ_CP016211_1_8035428_8036978.
- ATP [cytosol] + CoA [cytosol] + H+ [extracellular space] + ocdca [extracellular space] -> 2 H+ [cytosol] + AMP [cytosol] + PPi [cytosol] + strcoa [cytosol]. fatty-acid-CoA ligase (octadecanoate transport via vectoral Co-A coupling) (EC 6.2.1.3), encoded by NZ_CP016211_1_3178765_3177107 or NZ_CP016211_1_8035428_8036978.
- ATP [cytosol] + CoA [cytosol] + H+ [extracellular space] + octadecenoate [extracellular space] -> H+ [cytosol] + AMP [cytosol] + PPi [cytosol] + Octadecenoyl-CoA [cytosol]. fatty-acid-CoA ligase (octadecenoate transport via vectoral Co-A coupling) (EC 6.2.1.3), encoded by NZ_CP016211_1_3178765_3177107 or NZ_CP016211_1_8035428_8036978.
- ATP [cytosol] + CoA [cytosol] + H+ [extracellular space] + Hexanoate [extracellular space] -> 2 H+ [cytosol] + AMP [cytosol] + PPi [cytosol] + Hexanoyl-CoA [cytosol]. fatty-acid-CoA ligase (hexanoate transport via vectoral Co-A coupling) (EC 6.2.1.3), encoded by NZ_CP016211_1_3178765_3177107 or NZ_CP016211_1_8035428_8036978.
- ATP [cytosol] + CoA [cytosol] + H+ [extracellular space] + octanoate [extracellular space] -> 2 H+ [cytosol] + AMP [cytosol] + PPi [cytosol] + Octanoyl-CoA [cytosol]. fatty-acid-CoA ligase (octanoate transport via vectoral Co-A coupling) (EC 6.2.1.3), encoded by NZ_CP016211_1_3178765_3177107 or NZ_CP016211_1_8035428_8036978.
- ATP + CoA + octadecynoate -> AMP + PPi + Octadecynoyl-CoA in the cytosol. fatty-acid--CoA ligase (octadecynoate) (EC 6.2.1.3), encoded by NZ_CP016211_1_3178765_3177107 or NZ_CP016211_1_8035428_8036978.
- H2O + Octadecanoyl-ACP -> H+ + ACP + ocdca in the cytosol. fatty-acyl-ACP hydrolase (EC 3.1.2.14), no gene assigned.
- ATP + CoA + ocdca -> H+ + AMP + PPi + strcoa in the cytosol. acyl-coenzyme A ligase (EC 6.2.1.3), encoded by NZ_CP016211_1_3178765_3177107 or NZ_CP016211_1_8035428_8036978. MetaNetX MNXR99164.
- ATP + CoA + Fatty acid (Iso-C16:1) <-> H+ + AMP + PPi + Iso-C16:1 CoA in the cytosol. fatty-acid--CoA ligase (Iso-C16:1) (EC 6.2.1.3), encoded by NZ_CP016211_1_3178765_3177107 or NZ_CP016211_1_8035428_8036978.
- ATP + CoA + Fatty acid (Anteiso-C17:1) <-> H+ + AMP + PPi + Anteiso-C17:1 CoA in the cytosol. fatty-acid--CoA ligase (anteiso-C17:1) (EC 6.2.1.3), encoded by NZ_CP016211_1_3178765_3177107 or NZ_CP016211_1_8035428_8036978.
- ATP + CoA + Fatty acid (Iso-C17:1) <-> H+ + AMP + PPi + Iso-C17:1 CoA in the cytosol. fatty-acid--CoA ligase (Iso-C17:1) (EC 6.2.1.3), encoded by NZ_CP016211_1_3178765_3177107 or NZ_CP016211_1_8035428_8036978.
- ATP + CoA + fa1 -> AMP + PPi + Iso-C14:0 CoA in the cytosol. fatty-acid--CoA ligase (Iso-C14:0) (EC 6.2.1.3), encoded by NZ_CP016211_1_3178765_3177107 or NZ_CP016211_1_8035428_8036978.
- ATP + CoA + fa4 -> AMP + PPi + Anteiso-C15:0 CoA in the cytosol. fatty-acid--CoA ligase (anteiso-C15:0) (EC 6.2.1.3), encoded by NZ_CP016211_1_3178765_3177107 or NZ_CP016211_1_8035428_8036978.
- ATP + CoA + fa3 -> AMP + PPi + Iso-C15:0 CoA in the cytosol. fatty-acid--CoA ligase (Iso-C15:0) (EC 6.2.1.3), encoded by NZ_CP016211_1_3178765_3177107 or NZ_CP016211_1_8035428_8036978.
- ATP + CoA + fa6 -> AMP + PPi + Iso-C16:0 CoA in the cytosol. fatty-acid--CoA ligase (Iso-C16:0) (EC 6.2.1.3), encoded by NZ_CP016211_1_3178765_3177107 or NZ_CP016211_1_8035428_8036978.
- ATP + CoA + fa11 -> AMP + PPi + Iso-C17:0 CoA in the cytosol. fatty-acid--CoA ligase (Iso-C17:0) (EC 6.2.1.3), encoded by NZ_CP016211_1_3178765_3177107 or NZ_CP016211_1_8035428_8036978.
- ATP + CoA + Oleate -> H+ + AMP + PPi + cis-octadec-9-enoyl-coa in the cytosol. acyl coa transferase (c18:1(c9)) (EC 6.2.1.3), encoded by NZ_CP016211_1_3178765_3177107 or NZ_CP016211_1_8035428_8036978. MetaNetX MNXR122919.
- 12 H+ + 8 NADPH + 4 Malonyl-acyl-carrierprotein- + Iso-C6:0 ACP -> 4 CO2 + 4 H2O + 8 NADP + 4 ACP + Iso-C14:0 ACP in the cytosol. b-ketoacyl synthetase (Iso-C14:0) (EC 2.3.1.179, 2.3.1.41), encoded by NZ_CP016211_1_5654920_5653655.
- 12 H+ + 8 NADPH + 4 Malonyl-acyl-carrierprotein- + Iso-C7:0 ACP -> 4 CO2 + 4 H2O + 8 NADP + 4 ACP + iso-C15:0 ACP in the cytosol. b-ketoacyl synthetase (Iso-C15:0) (EC 2.3.1.179, 2.3.1.41), encoded by NZ_CP016211_1_5654920_5653655.
- 15 H+ + 10 NADPH + 5 Malonyl-acyl-carrierprotein- + Fatty Acid (n-C5:0 ACP) -> 5 CO2 + 5 H2O + 10 NADP + 5 ACP + pentadecanoyl-ACP (n-C15:0ACP) in the cytosol. b-ketoacyl synthetase (C15:0) (EC 2.3.1.179, 2.3.1.41), encoded by NZ_CP016211_1_5654920_5653655.
- 15 H+ + 10 NADPH + 5 Malonyl-acyl-carrierprotein- + Iso-C6:0 ACP -> 5 CO2 + 5 H2O + 10 NADP + 5 ACP + Iso-C16:0 ACP in the cytosol. b-ketoacyl synthetase (Iso-C16:0) (EC 2.3.1.179, 2.3.1.41), encoded by NZ_CP016211_1_5654920_5653655.
- 18 H+ + 12 NADPH + 6 Malonyl-acyl-carrierprotein- + Fatty Acid (n-C5:0 ACP) -> 6 CO2 + 6 H2O + 12 NADP + 6 ACP + heptadecanoyl-ACP (n-C17:0ACP) in the cytosol. b-ketoacyl synthetase (C17:0) (EC 2.3.1.179, 2.3.1.41), encoded by NZ_CP016211_1_5654920_5653655.
- H2O + Stearoyl-[acyl-carrier protein] -> H+ + ACP + ocdca in the cytosol. RXN-9548 (EC 3.1.2.14), no gene assigned.